# Biosynthesis of various plant secondary metabolites - Pestalotiopsis fici
KEGG pathway pfy00999
Organism: Pestalotiopsis fici (Eukaryotes > Fungi > Ascomycetes > Sordariomycetes)
Derived from the reference map by orthology, which does not show that the pathway is active here.
Class: Metabolism > Biosynthesis of other secondary metabolites

## Reactions
L-Methionine => S-Adenosyl-L-methionine. Orthophosphate + Diphosphate + S-Adenosyl-L-methionine <=> ATP + L-Methionine + H2O (R00177, EC 2.5.1.6). Catalysed by S-adenosylmethionine synthetase: PFICI_01344.
cis-beta-D-Glucosyl-2-hydroxycinnamate => cis-2-Hydroxycinnamate. cis-beta-D-Glucosyl-2-hydroxycinnamate + H2O <=> cis-2-Hydroxycinnamate + D-Glucose (R04998, EC 3.2.1.21). Catalysed by beta-glucosidase: PFICI_14520; beta-glucosidase: PFICI_00082, PFICI_00752, PFICI_00779, PFICI_02681, PFICI_03070, PFICI_03341, PFICI_03389, PFICI_03859, PFICI_03909, PFICI_04990, PFICI_05308, PFICI_05977, PFICI_06367, PFICI_06434, PFICI_08199, PFICI_08867, PFICI_09134, PFICI_09155, PFICI_09245, PFICI_09762, PFICI_09798, PFICI_10182, PFICI_10536, PFICI_10980, PFICI_12677, PFICI_13098, PFICI_13861, PFICI_14249, PFICI_14292, PFICI_14326, PFICI_14492, PFICI_14512, PFICI_15207, PFICI_15295, PFICI_15300.
3-Dehydroshikimate => 3,5-Dehydroshikimate. 3-Dehydroshikimate + NADP+ <=> 3,5-Dehydroshikimate + NADPH + H+ (R12885, EC 1.1.1.25). Catalysed by pentafunctional AROM polypeptide: PFICI_07309.
